MapMan bin: Chromatin organisation > post-translational histone modification > histone arginine methylation > histone methylase (PRMT1)
Species: Fragaria vesca
Database: MapMan bin assignment (PLAZA 5.0)
Identifier: 12.3.4.1
Parent bin: Chromatin organisation > post-translational histone modification > histone arginine methylation

Genes assigned to this bin (1):
- FvH4_1g06990
